A KEGG organism pathway
Organism: Brettanomyces bruxellensis (Eukaryotes > Fungi > Ascomycetes > Pichiomycetes)
Projected from a reference pathway through KEGG orthologs, so not all of it need apply to this organism.

[Reactions]
* 2-Oxo-3-hydroxy-4-phosphobutanoate <=> O-Phospho-4-hydroxy-L-threonine. O-Phospho-4-hydroxy-L-threonine + 2-Oxoglutarate <=> 2-Oxo-3-hydroxy-4-phosphobutanoate + L-Glutamate (R05085, EC 2.6.1.52). Catalysed by phosphoserine aminotransferase: BRETT_002496.
* Pyridoxine phosphate => Pyridoxal phosphate. Pyridoxine phosphate + Oxygen <=> Hydrogen peroxide + Pyridoxal phosphate (R00278, EC 1.4.3.5). Catalysed by pyridoxamine 5'-phosphate oxidase: PDX3 (BRETT_002238), BRETT_003247.
* D-Ribose 5-phosphate + D-Glyceraldehyde 3-phosphate + L-Glutamine => Pyridoxal phosphate. D-Ribose 5-phosphate + D-Glyceraldehyde 3-phosphate + L-Glutamine <=> Pyridoxal phosphate + L-Glutamate + 3 H2O + Orthophosphate (R10089, EC 4.3.3.6). Catalysed by pyridoxal 5'-phosphate synthase pdxS subunit: BRETT_002084; pyridoxal 5'-phosphate synthase pdxT subunit: BRETT_002083.
* O-Phospho-4-hydroxy-L-threonine => 4-Hydroxy-L-threonine. O-Phospho-4-hydroxy-L-threonine + H2O <=> 4-Hydroxy-L-threonine + Orthophosphate (R05086, EC 4.2.3.1). Catalysed by threonine synthase: THR4 (BRETT_001372).
* Pyridoxine <=> Pyridoxal. Pyridoxine + NADP+ <=> Pyridoxal + NADPH + H+ (R01708, EC 1.1.1.65). Catalysed by pyridoxine 4-dehydrogenase: BRETT_001926.
* Pyridoxal => Pyridoxal phosphate. ATP + Pyridoxal <=> ADP + Pyridoxal phosphate (R00174, EC 2.7.1.35). Catalysed by pyridoxine kinase: BRETT_003008, BRETT_004456.
* Pyridoxine <=> Pyridoxal. Pyridoxine + Oxygen <=> Pyridoxal + Hydrogen peroxide (R01711, EC 1.4.3.5). Catalysed by pyridoxamine 5'-phosphate oxidase: PDX3, BRETT_003247.
* Pyridoxine => Pyridoxine phosphate. ATP + Pyridoxine <=> ADP + Pyridoxine phosphate (R01909, EC 2.7.1.35). Catalysed by pyridoxine kinase: BRETT_003008, BRETT_004456.
* Pyridoxamine phosphate => Pyridoxal phosphate. Pyridoxamine phosphate + H2O + Oxygen <=> Pyridoxal phosphate + Ammonia + Hydrogen peroxide (R00277, EC 1.4.3.5). Catalysed by pyridoxamine 5'-phosphate oxidase: PDX3, BRETT_003247.
* Pyridoxamine <=> Pyridoxal. Pyridoxamine + H2O + Oxygen <=> Pyridoxal + Ammonia + Hydrogen peroxide (R01710, EC 1.4.3.5). Catalysed by pyridoxamine 5'-phosphate oxidase: PDX3, BRETT_003247.
* Pyridoxamine => Pyridoxamine phosphate. ATP + Pyridoxamine <=> ADP + Pyridoxamine phosphate (R02493, EC 2.7.1.35). Catalysed by pyridoxine kinase: BRETT_003008, BRETT_004456.

This pathway is Vitamin B6 metabolism - Brettanomyces bruxellensis.
KEGG pathway bbrx00750
Class: Metabolism > Metabolism of cofactors and vitamins

[Modules complete in this genome]
* Pyridoxal phosphate biosynthesis, R5P + glyceraldehyde-3P + glutamine => pyridoxal-P (M00916)
